# Protein biosynthesis > translation initiation > Pre-Initiation Complex (PIC) module > eIF3 mRNA-to-PIC binding complex > component eIF3l

Organism: Asparagus officinalis
Source: MapMan bin assignment (PLAZA 5.0)

Genes assigned to this bin (1):
- evm.TU.AsparagusV1_01.1542.V1.1

Identifier: 17.4.1.3.12
Parent bin: Protein biosynthesis > translation initiation > Pre-Initiation Complex (PIC) module > eIF3 mRNA-to-PIC binding complex
